Organism: Mucilaginibacter polytrichastri. Proteins placed by automatic annotation (unreviewed entries).

Member: glucuronate isomerase (EC 5.3.1.12). Genes: uxaC (RG47T_2429, A0A1Q5ZYZ3), uxaC (RG47T_3914, A0A1Q6A357)
  D-glucuronate = D-fructuronate [RHEA:13049]
  aldehydo-D-galacturonate = keto-D-tagaturonate [RHEA:27702]
Member: mannonate dehydratase (EC 4.2.1.8). Genes: RG47T_2708 (A0A1Q5ZZS4), uxuA (RG47T_2764, A0A1Q5ZZW0), uxuA (RG47T_3103, A0A1Q6A0Y6)
  D-mannonate = 2-dehydro-3-deoxy-D-gluconate + H2O [RHEA:20097]

Pathway: pentose and glucuronate interconversion (carbohydrate metabolism) in Mucilaginibacter polytrichastri.
